MapMan bin: Cellular respiration > oxidative phosphorylation > NADH dehydrogenase complex > non-core modules > alpha subcomplex
Species: Spirodela polyrhiza
Database: MapMan bin assignment (PLAZA 5.0)
Identifier: 2.4.1.4.1
Parent bin: Cellular respiration > oxidative phosphorylation > NADH dehydrogenase complex > non-core modules
Child terms with annotated genes: Cellular respiration > oxidative phosphorylation > NADH dehydrogenase complex > non-core modules > alpha subcomplex > component NDUFA1 (1); Cellular respiration > oxidative phosphorylation > NADH dehydrogenase complex > non-core modules > alpha subcomplex > component NDUFA13 (1); Cellular respiration > oxidative phosphorylation > NADH dehydrogenase complex > non-core modules > alpha subcomplex > component NDUFA2 (1); Cellular respiration > oxidative phosphorylation > NADH dehydrogenase complex > non-core modules > alpha subcomplex > component NDUFA3 (2); Cellular respiration > oxidative phosphorylation > NADH dehydrogenase complex > non-core modules > alpha subcomplex > component NDUFA5 (1); Cellular respiration > oxidative phosphorylation > NADH dehydrogenase complex > non-core modules > alpha subcomplex > component NDUFA6 (1); Cellular respiration > oxidative phosphorylation > NADH dehydrogenase complex > non-core modules > alpha subcomplex > component NDUFA7 (1); Cellular respiration > oxidative phosphorylation > NADH dehydrogenase complex > non-core modules > alpha subcomplex > component NDUFA8 (1); Cellular respiration > oxidative phosphorylation > NADH dehydrogenase complex > non-core modules > alpha subcomplex > component NDUFA9 (1)

Cellular respiration > oxidative phosphorylation > NADH dehydrogenase complex > non-core modules > alpha subcomplex > component NDUFA1 (1):
- Spipo22G0023300

Cellular respiration > oxidative phosphorylation > NADH dehydrogenase complex > non-core modules > alpha subcomplex > component NDUFA13 (1):
- Spipo1G0005100

Cellular respiration > oxidative phosphorylation > NADH dehydrogenase complex > non-core modules > alpha subcomplex > component NDUFA2 (1):
Spipo7G0069200

Cellular respiration > oxidative phosphorylation > NADH dehydrogenase complex > non-core modules > alpha subcomplex > component NDUFA3 (2):
Spipo14G0026300, Spipo18G0015800

Cellular respiration > oxidative phosphorylation > NADH dehydrogenase complex > non-core modules > alpha subcomplex > component NDUFA5 (1):
- Spipo16G0010300

Cellular respiration > oxidative phosphorylation > NADH dehydrogenase complex > non-core modules > alpha subcomplex > component NDUFA6 (1):
- Spipo6G0053100

Cellular respiration > oxidative phosphorylation > NADH dehydrogenase complex > non-core modules > alpha subcomplex > component NDUFA7 (1):
- Spipo9G0016700

Cellular respiration > oxidative phosphorylation > NADH dehydrogenase complex > non-core modules > alpha subcomplex > component NDUFA8 (1):
Spipo3G0044100

Cellular respiration > oxidative phosphorylation > NADH dehydrogenase complex > non-core modules > alpha subcomplex > component NDUFA9 (1):
- Spipo16G0043800
